MapMan bin: Protein homeostasis > protein quality control > smallHsp holdase chaperone activities > class-C-V protein
Species: Quercus lobata
Database: MapMan bin assignment (PLAZA 5.0)
Identifier: 19.1.8.5
Parent bin: Protein homeostasis > protein quality control > smallHsp holdase chaperone activities

Genes assigned to this bin (2):
- QL05p073792
- QL05p073552
